Organism: Neiella marina. Proteins placed by automatic annotation (unreviewed entries).

Sub-pathway: S-adenosyl-L-methionine from L-methionine
Step 1 of 1: methionine adenosyltransferase (EC 2.5.1.6). Genes: metK (GCM10011369_12210, A0A8J2U3V3)
  L-methionine + ATP + H2O = S-adenosyl-L-methionine + phosphate + diphosphate [RHEA:21080]

Pathway: S-adenosyl-L-methionine biosynthesis (amino-acid biosynthesis) in Neiella marina.
